Organism: Homo sapiens
Evidence: text mining, prediction, high-throughput screens or automatic expansion of pathway diagrams; not curated as such by hand

Text-mined or predicted regulation:
1. RPS6KA3 (Ribosomal protein S6 kinase alpha-3) acts on [this gene product] [NetworKIN; PMID 17570479]
2. MYOD1 (Myoblast determination protein 1) induces transcription of [this gene product] [ExTRI; PMID 21305318]
3. MYOG (Myogenin) induces transcription of [this gene product] [ExTRI; PMID 21305318]
4. Transcription factors without a cited paper, each regulates transcription of [this gene product]: CTCF, EGR1, HNF4A [PAZAR, DoRothEA confidence D]; NR3C1 [ENCODE-proximal]
5. Phosphorylation at Ser157 by RPS6KA3 [KEA; PMID 17570479]

Target: TCAP
Identifier: O15273
Protein name: Telethonin